# Exopolysaccharide biosynthesis - Actomonas aquatica
KEGG pathway aaqw00543
Organism: Actomonas aquatica (Prokaryotes > Bacteria > Verrucomicrobiota > Actomonas)
The steps and any description are KEGG's general ones. This genome's genes are matched to them by orthology.
Only part of this genome's gene assignments is listed here.
Class: Metabolism > Glycan biosynthesis and metabolism

Extracellular polysaccharides or exopolysaccharides (EPS) are diverse macromolecules synthesized by microorganisms and secreted into the surrounding environment. Major parts of biofilms for bacterial communities are formed by exopolysaccharides, such as colonic acid, alginate, Psl polysaccharide, poly-N-acetyl-glucosamine and vibrio polysaccharide. Other examples of EPSs include amylovoran and stewartan in plant-pathogenic bacteria, as well as industrially used xanthan.

## Genes
* K1X11_007135: serine O-acetyltransferase [K00640; EC 2.3.1.30]
